# Cellular respiration > oxidative phosphorylation > NADH dehydrogenase complex > module N (electron input) > component NQO3

Organism: Asparagus officinalis
Source: MapMan bin assignment (PLAZA 5.0)

Genes assigned to this bin (1):
- evm.TU.AsparagusV1_08.2872.V1.1

Identifier: 2.4.1.1.3
Parent bin: Cellular respiration > oxidative phosphorylation > NADH dehydrogenase complex > module N (electron input)
